A KEGG organism pathway
Organism: Weissella koreensis (Prokaryotes > Bacteria > Bacilli > Weissella)
The steps and any description are KEGG's general ones. This genome's genes are matched to them by orthology.

Reactions:
* Acetoacetyl-CoA => Acetyl-CoA. 2 Acetyl-CoA <=> CoA + Acetoacetyl-CoA (R00238, EC 2.3.1.9). Catalysed by acetyl-CoA C-acetyltransferase: WKK_06520.
* Enzyme N6-(dihydrolipoyl)lysine => Enzyme N6-(lipoyl)lysine. Enzyme N6-(dihydrolipoyl)lysine + NAD+ <=> Enzyme N6-(lipoyl)lysine + NADH + H+ (R07618, EC 1.8.1.4). Catalysed by dihydrolipoyl dehydrogenase: WKK_06350.

The pathway described above: Lysine degradation - Weissella koreensis
KEGG pathway wko00310
Class: Metabolism > Amino acid metabolism
